GMP biosynthesis in Prosthecobacter debontii

Class: Purine metabolism. Proteins placed by automatic annotation (unreviewed entries).

Other members. Genes: SAMN02745166_00665 (A0A1T4WTK8)
